(R,R)-butane-2,3-diol biosynthesis in Acetobacter orientalis

Class: Polyol metabolism. Proteins placed by automatic annotation (unreviewed entries).

Sub-pathway: (R,R)-butane-2,3-diol from pyruvate
Step 2 of 3: acetolactate decarboxylase (EC 4.1.1.5). Genes: Abor_019_030 (A0A2Z5ZGB6)
  (2S)-2-acetolactate + H(+) = (R)-acetoin + CO2 [RHEA:21580]
